Polyprenyl Metabolism in Dietzia maris DSM 43672
Subsystem of EMBL GEMs Dietzia maris DSM 43672, a genome-scale metabolic model of Dietzia maris DSM 43672. It holds 4 reactions and 1 gene.
The model file names no subsystems; reactions are grouped by the subsystem or pathway that their identifiers have in BiGG, VMH, KEGG or MetaCyc, so a group may be only a fragment of its pathway.

reaction | equation | compartment | EC | gene rule | PMID
DCPDPS | Farnesyl diphosphate + 7 Isopentenyl diphosphate → 7 Diphosphate + (E,E,E,E,E,E,E,Z,Z) Decaprenyl diphosphate | cytosol | - | - | -
UDPDPS2 | Isopentenyl diphosphate + (E,E,E,E,E,E,E,Z,Z) Decaprenyl diphosphate → Diphosphate + Undecaprenyl diphosphate | cytosol | - | WP_061913729.1 | -
Decaprenyl synthase | Farnesyl diphosphate + 7 Isopentenyl diphosphate → 7 Diphosphate + All trans Decaprenyl diphosphate | cytosol | 2.5.1.91 | - | -
Undecaprenyl-diphosphate synthase | Isopentenyl diphosphate + All trans Decaprenyl diphosphate → Diphosphate + Undecaprenyl diphosphate | cytosol | - | WP_061913729.1 | -